One subsystem of AGORA2 Brachyspira aalborgi W1, a genome-scale metabolic model of Brachyspira aalborgi W1, version 2.01: 8 reactions and 2 genes.

reaction | equation | compartment | EC | gene rule | PMID
Cobinamide adenyltransferase | ATP + Cobinamide + H+ ⇌ Adenosyl cobinamide + triphosphate(5-) | cytosol | 2.5.1.17 | - | -
Adenosyl cobinamide kinase | Adenosyl cobinamide + ATP → Adenosyl cobinamide phosphate + ADP + H+ | cytosol | 2.7.1.156 | - | -
Adenosyl cobinamide phosphate guanyltransferase | Adenosyl cobinamide phosphate + GTP + H+ → Adenosine-GDP-cobinamide + Diphosphate | cytosol | 2.7.1.156 | - | -
Adenosylcobalamin 5-phosphate synthase | Adenosine-GDP-cobinamide + N1-(alpha-D-ribosyl)-5,6-dimethylbenzimidazole → Adenosylcobalamin + GMP + H+ | cytosol | 3.1.3.73 | - | -
Oxygen Independent coproporphyrinogen-III oxidase | 2 S-Adenosyl-L-methionine + Coproporphyrinogen III → 2 CO2 + 2 5-Deoxyadenosine + 2 L-methionine + Protoporphyrinogen IX | cytosol | 1.3.99.22 | - | -
alpha-ribazole 5-phosphate phosphatase | N1-(5-Phospho-alpha-D-ribosyl)-5,6-dimethylbenzimidazole + H2O → phosphate + N1-(alpha-D-ribosyl)-5,6-dimethylbenzimidazole | cytosol | 3.1.3.- | Brachyspira_aalborgi_W1__.RAST.CDS.1502 | -
S adenosyl L methionine uroporphyrinogen III C methyltransferase | S-Adenosyl-L-methionine + Uroporphyrinogen III ⇌ S-Adenosyl-L-homocysteine + H+ + Precorrin 1 | cytosol | - | Brachyspira_aalborgi_W1__.RAST.CDS.147 | -
S adenosyl L methionine precorrin 1 C methyltransferase | S-Adenosyl-L-methionine + Precorrin 1 ⇌ S-Adenosyl-L-homocysteine + dihydrosirohydrochlorin | cytosol | - | Brachyspira_aalborgi_W1__.RAST.CDS.147 | -

Subsystem: Vitamin B12 metabolism